Organism: Pseudogulbenkiania ferrooxidans 2002. Proteins placed by automatic annotation (unreviewed entries).

Sub-pathway: IMP from 5-formamido-1-(5-phospho-D-ribosyl)imidazole-4-carboxamide
Step 1 of 1: IMP cyclohydrolase (EC 3.5.4.10); phosphoribosylaminoimidazolecarboxamide formyltransferase (EC 2.1.2.3). Genes: purH (FuraDRAFT_0058, B9YY73)
  IMP + H2O = 5-formamido-1-(5-phospho-D-ribosyl)imidazole-4-carboxamide [RHEA:18445]
  (6R)-10-formyltetrahydrofolate + 5-amino-1-(5-phospho-beta-D-ribosyl)imidazole-4-carboxamide = 5-formamido-1-(5-phospho-D-ribosyl)imidazole-4-carboxamide + (6S)-5,6,7,8-tetrahydrofolate [RHEA:22192]

Sub-pathway: N(1)-(5-phospho-D-ribosyl)glycinamide from 5-phospho-alpha-D-ribose 1-diphosphate
Step 1 of 2: amidophosphoribosyltransferase (EC 2.4.2.14). Genes: purF (FuraDRAFT_1568, B9Z2K5)
  5-phospho-beta-D-ribosylamine + L-glutamate + diphosphate = 5-phospho-alpha-D-ribose 1-diphosphate + L-glutamine + H2O [RHEA:14905]
Step 2 of 2: phosphoribosylamine--glycine ligase (EC 6.3.4.13). Genes: purD (FuraDRAFT_0060, B9YY75)
  5-phospho-beta-D-ribosylamine + glycine + ATP = N(1)-(5-phospho-beta-D-ribosyl)glycinamide + ADP + phosphate + H(+) [RHEA:17453]

Sub-pathway: N(2)-formyl-N(1)-(5-phospho-D-ribosyl)glycinamide from N(1)-(5-phospho-D-ribosyl)glycinamide (10-formyl THF route)
Step 1 of 1: phosphoribosylglycinamide formyltransferase 1 (EC 2.1.2.2). Genes: purN (FuraDRAFT_1277, B9Z1P2)
  N(1)-(5-phospho-beta-D-ribosyl)glycinamide + (6R)-10-formyltetrahydrofolate = N(2)-formyl-N(1)-(5-phospho-beta-D-ribosyl)glycinamide + (6S)-5,6,7,8-tetrahydrofolate + H(+) [RHEA:15053]

Sub-pathway: 5-amino-1-(5-phospho-D-ribosyl)imidazole from N(2)-formyl-N(1)-(5-phospho-D-ribosyl)glycinamide
Step 1 of 2: phosphoribosylformylglycinamidine synthase (EC 6.3.5.3). Genes: purL (FuraDRAFT_2067, B9Z3Y2)
  N(2)-formyl-N(1)-(5-phospho-beta-D-ribosyl)glycinamide + L-glutamine + ATP + H2O = 2-formamido-N(1)-(5-O-phospho-beta-D-ribosyl)acetamidine + L-glutamate + ADP + phosphate + H(+) [RHEA:17129]
Step 2 of 2: phosphoribosylformylglycinamidine cyclo-ligase (EC 6.3.3.1). Genes: purM (FuraDRAFT_1276, B9Z1P1)
  2-formamido-N(1)-(5-O-phospho-beta-D-ribosyl)acetamidine + ATP = 5-amino-1-(5-phospho-beta-D-ribosyl)imidazole + ADP + phosphate + H(+) [RHEA:23032]

Sub-pathway: 5-amino-1-(5-phospho-D-ribosyl)imidazole-4-carboxylate from 5-amino-1-(5-phospho-D-ribosyl)imidazole (N5-CAIR route)
Step 1 of 2: 5-(carboxyamino)imidazole ribonucleotide synthase (EC 6.3.4.18). Genes: purK (FuraDRAFT_2749, B9Z5W4)
  5-amino-1-(5-phospho-beta-D-ribosyl)imidazole + hydrogencarbonate + ATP = 5-carboxyamino-1-(5-phospho-D-ribosyl)imidazole + ADP + phosphate + 2 H(+) [RHEA:19317]
Step 2 of 2: 5-(carboxyamino)imidazole ribonucleotide mutase (EC 5.4.99.18). Genes: purE (FuraDRAFT_2748, B9Z5W3)
  5-carboxyamino-1-(5-phospho-D-ribosyl)imidazole + H(+) = 5-amino-1-(5-phospho-D-ribosyl)imidazole-4-carboxylate [RHEA:13193]

Sub-pathway: 5-amino-1-(5-phospho-D-ribosyl)imidazole-4-carboxamide from 5-amino-1-(5-phospho-D-ribosyl)imidazole-4-carboxylate
Step 1 of 2: phosphoribosylaminoimidazolesuccinocarboxamide synthase (EC 6.3.2.6). Genes: purC (FuraDRAFT_2750, B9Z5W5)
  5-amino-1-(5-phospho-D-ribosyl)imidazole-4-carboxylate + L-aspartate + ATP = (2S)-2-[5-amino-1-(5-phospho-beta-D-ribosyl)imidazole-4-carboxamido]succinate + ADP + phosphate + 2 H(+) [RHEA:22628]
Step 2 of 2: adenylosuccinate lyase (EC 4.3.2.2). Genes: FuraDRAFT_0448 (B9YZB3)
  (2S)-2-[5-amino-1-(5-phospho-beta-D-ribosyl)imidazole-4-carboxamido]succinate = 5-amino-1-(5-phospho-beta-D-ribosyl)imidazole-4-carboxamide + fumarate [RHEA:23920]
  N(6)-(1,2-dicarboxyethyl)-AMP = fumarate + AMP [RHEA:16853]

Sub-pathway: formate from 10-formyl-5,6,7,8-tetrahydrofolate
Step 1 of 1: formyltetrahydrofolate deformylase (EC 3.5.1.10). Genes: purU (FuraDRAFT_3277, B9Z7E1), purU (FuraDRAFT_3476, B9Z7Z0), purU (FuraDRAFT_3513, B9Z827)
  (6R)-10-formyltetrahydrofolate + H2O = (6S)-5,6,7,8-tetrahydrofolate + formate + H(+) [RHEA:19833]

Pathway: IMP biosynthesis via de novo pathway (purine metabolism) in Pseudogulbenkiania ferrooxidans 2002.
